IMP biosynthesis via de novo pathway in Rhodococcus wratislaviensis

Class: Purine metabolism. Proteins placed by automatic annotation (unreviewed entries).

Sub-pathway: IMP from 5-formamido-1-(5-phospho-D-ribosyl)imidazole-4-carboxamide
Step 1 of 1: IMP cyclohydrolase (EC 3.5.4.10); phosphoribosylaminoimidazolecarboxamide formyltransferase (EC 2.1.2.3). Genes: purH (Rhow_001625, A0A402BYF9)
  IMP + H2O = 5-formamido-1-(5-phospho-D-ribosyl)imidazole-4-carboxamide [RHEA:18445]
  (6R)-10-formyltetrahydrofolate + 5-amino-1-(5-phospho-beta-D-ribosyl)imidazole-4-carboxamide = 5-formamido-1-(5-phospho-D-ribosyl)imidazole-4-carboxamide + (6S)-5,6,7,8-tetrahydrofolate [RHEA:22192]

Sub-pathway: N(1)-(5-phospho-D-ribosyl)glycinamide from 5-phospho-alpha-D-ribose 1-diphosphate
Step 1 of 2: amidophosphoribosyltransferase (EC 2.4.2.14). Genes: purF (Rhow_003925, A0A402C9H0)
  5-phospho-beta-D-ribosylamine + L-glutamate + diphosphate = 5-phospho-alpha-D-ribose 1-diphosphate + L-glutamine + H2O [RHEA:14905]
Step 2 of 2: phosphoribosylamine--glycine ligase (EC 6.3.4.13). Genes: purD (Rhow_008301, A0A402CK76)
  5-phospho-beta-D-ribosylamine + glycine + ATP = N(1)-(5-phospho-beta-D-ribosyl)glycinamide + ADP + phosphate + H(+) [RHEA:17453]

Sub-pathway: N(2)-formyl-N(1)-(5-phospho-D-ribosyl)glycinamide from N(1)-(5-phospho-D-ribosyl)glycinamide (10-formyl THF route)
Step 1 of 1: phosphoribosylglycinamide formyltransferase 1 (EC 2.1.2.2). Genes: Rhow_001624 (A0A402BY07)
  N(1)-(5-phospho-beta-D-ribosyl)glycinamide + (6R)-10-formyltetrahydrofolate = N(2)-formyl-N(1)-(5-phospho-beta-D-ribosyl)glycinamide + (6S)-5,6,7,8-tetrahydrofolate + H(+) [RHEA:15053]

Sub-pathway: N(2)-formyl-N(1)-(5-phospho-D-ribosyl)glycinamide from N(1)-(5-phospho-D-ribosyl)glycinamide (formate route)
Step 1 of 1: phosphoribosylglycinamide formyltransferase 2 (EC 6.3.1.21). Genes: purT (Rhow_007223, A0A402CHL6)
  N(1)-(5-phospho-beta-D-ribosyl)glycinamide + formate + ATP = N(2)-formyl-N(1)-(5-phospho-beta-D-ribosyl)glycinamide + ADP + phosphate + H(+) [RHEA:24829]

Sub-pathway: 5-amino-1-(5-phospho-D-ribosyl)imidazole from N(2)-formyl-N(1)-(5-phospho-D-ribosyl)glycinamide
Step 1 of 2: phosphoribosylformylglycinamidine synthase (EC 6.3.5.3). Genes: purS (Rhow_003912, A0A3D9R6Y3), purL (Rhow_003920, A0A402C9W4)
  N(2)-formyl-N(1)-(5-phospho-beta-D-ribosyl)glycinamide + L-glutamine + ATP + H2O = 2-formamido-N(1)-(5-O-phospho-beta-D-ribosyl)acetamidine + L-glutamate + ADP + phosphate + H(+) [RHEA:17129]
Step 1 of 2: phosphoribosylformylglycinamidine synthase (EC 6.3.5.3); glutaminase (EC 3.5.1.2). Genes: purQ (Rhow_003913, A0A402C9I1)
  N(2)-formyl-N(1)-(5-phospho-beta-D-ribosyl)glycinamide + L-glutamine + ATP + H2O = 2-formamido-N(1)-(5-O-phospho-beta-D-ribosyl)acetamidine + L-glutamate + ADP + phosphate + H(+) [RHEA:17129]
  L-glutamine + H2O = L-glutamate + NH4(+) [RHEA:15889]
Step 2 of 2: phosphoribosylformylglycinamidine cyclo-ligase (EC 6.3.3.1). Genes: purM (Rhow_003926, A0A402C9L3)
  2-formamido-N(1)-(5-O-phospho-beta-D-ribosyl)acetamidine + ATP = 5-amino-1-(5-phospho-beta-D-ribosyl)imidazole + ADP + phosphate + H(+) [RHEA:23032]

Sub-pathway: 5-amino-1-(5-phospho-D-ribosyl)imidazole-4-carboxylate from 5-amino-1-(5-phospho-D-ribosyl)imidazole (N5-CAIR route)
Step 1 of 2: 5-(carboxyamino)imidazole ribonucleotide synthase (EC 6.3.4.18). Genes: purK (Rhow_000239, A0A402C203)
  5-amino-1-(5-phospho-beta-D-ribosyl)imidazole + hydrogencarbonate + ATP = 5-carboxyamino-1-(5-phospho-D-ribosyl)imidazole + ADP + phosphate + 2 H(+) [RHEA:19317]
Step 2 of 2: 5-(carboxyamino)imidazole ribonucleotide mutase (EC 5.4.99.18). Genes: purE (Rhow_000238, A0A402C274)
  5-carboxyamino-1-(5-phospho-D-ribosyl)imidazole + H(+) = 5-amino-1-(5-phospho-D-ribosyl)imidazole-4-carboxylate [RHEA:13193]

Sub-pathway: 5-amino-1-(5-phospho-D-ribosyl)imidazole-4-carboxamide from 5-amino-1-(5-phospho-D-ribosyl)imidazole-4-carboxylate
Step 1 of 2: phosphoribosylaminoimidazolesuccinocarboxamide synthase (EC 6.3.2.6). Genes: purC (Rhow_008258, A0A402CJX9)
  5-amino-1-(5-phospho-D-ribosyl)imidazole-4-carboxylate + L-aspartate + ATP = (2S)-2-[5-amino-1-(5-phospho-beta-D-ribosyl)imidazole-4-carboxamido]succinate + ADP + phosphate + 2 H(+) [RHEA:22628]
Step 2 of 2: adenylosuccinate lyase (EC 4.3.2.2). Genes: Rhow_008290 (A0A402CK58)
  N(6)-(1,2-dicarboxyethyl)-AMP = fumarate + AMP [RHEA:16853]
  (2S)-2-[5-amino-1-(5-phospho-beta-D-ribosyl)imidazole-4-carboxamido]succinate = 5-amino-1-(5-phospho-beta-D-ribosyl)imidazole-4-carboxamide + fumarate [RHEA:23920]

Sub-pathway: formate from 10-formyl-5,6,7,8-tetrahydrofolate
Step 1 of 1: formyltetrahydrofolate deformylase (EC 3.5.1.10). Genes: purU (Rhow_005981, A0A402C073), purU (Rhow_007681, A0A402CIK2), purU (Rhow_008200, A0A402CJX3)
  (6R)-10-formyltetrahydrofolate + H2O = (6S)-5,6,7,8-tetrahydrofolate + formate + H(+) [RHEA:19833]
